UDP-alpha-D-glucuronate biosynthesis in Mucor circinelloides 1006PhL

Class: Nucleotide-sugar biosynthesis. Proteins placed by automatic annotation (unreviewed entries).

Sub-pathway: UDP-alpha-D-glucuronate from UDP-alpha-D-glucose
Step 1 of 1: UDP-glucose 6-dehydrogenase (EC 1.1.1.22). Genes: HMPREF1544_08488 (S2J3P8)
  UDP-alpha-D-glucose + 2 NAD(+) + H2O = UDP-alpha-D-glucuronate + 2 NADH + 3 H(+) [RHEA:23596]
